RNA processing > organelle machinery > post-transcriptional gene expression regulation
Medicago truncatula, MapMan bin assignment (PLAZA 5.0)

Identifier: 16.11.5
Parent bin: RNA processing > organelle machinery
Child terms with annotated genes: RNA processing > organelle machinery > post-transcriptional gene expression regulation > plastidial mRNA chaperone (RLSB/BSF) (1); RNA processing > organelle machinery > post-transcriptional gene expression regulation > plastidial mRNA processing factor (SOT5) (1); RNA processing > organelle machinery > post-transcriptional gene expression regulation > plastidial mRNA processing factor (DG1) (1); RNA processing > organelle machinery > post-transcriptional gene expression regulation > plastidial mRNA processing factor (CRP1) (1); RNA processing > organelle machinery > post-transcriptional gene expression regulation > plastidial mRNA processing factor (PPR10) (2); RNA processing > organelle machinery > post-transcriptional gene expression regulation > plastidial transcript stability factor (HCF152) (1); RNA processing > organelle machinery > post-transcriptional gene expression regulation > plastidial transcript stability factor (HCF107) (1); RNA processing > organelle machinery > post-transcriptional gene expression regulation > plastidial RNA processing factor (PPR287) (1); RNA processing > organelle machinery > post-transcriptional gene expression regulation > mitochondrial transcript stability factor (MTSF1) (1); RNA processing > organelle machinery > post-transcriptional gene expression regulation > plastidial rRNA processing factor (SOT1) (1); RNA processing > organelle machinery > post-transcriptional gene expression regulation > plastidial RNA processing factor (SVR7) (3)

RNA processing > organelle machinery > post-transcriptional gene expression regulation > plastidial mRNA chaperone (RLSB/BSF) (1):
- Medtr1g097610

RNA processing > organelle machinery > post-transcriptional gene expression regulation > plastidial mRNA processing factor (SOT5) (1):
Medtr0001s0430

RNA processing > organelle machinery > post-transcriptional gene expression regulation > plastidial mRNA processing factor (DG1) (1):
- Medtr4g097120

RNA processing > organelle machinery > post-transcriptional gene expression regulation > plastidial mRNA processing factor (CRP1) (1):
- Medtr3g115270

RNA processing > organelle machinery > post-transcriptional gene expression regulation > plastidial mRNA processing factor (PPR10) (2):
Medtr2g036560, Medtr3g053350

RNA processing > organelle machinery > post-transcriptional gene expression regulation > plastidial transcript stability factor (HCF152) (1):
Medtr1g066900

RNA processing > organelle machinery > post-transcriptional gene expression regulation > plastidial transcript stability factor (HCF107) (1):
Medtr4g122060

RNA processing > organelle machinery > post-transcriptional gene expression regulation > plastidial RNA processing factor (PPR287) (1):
Medtr1g114300

RNA processing > organelle machinery > post-transcriptional gene expression regulation > mitochondrial transcript stability factor (MTSF1) (1):
- Medtr5g007250

RNA processing > organelle machinery > post-transcriptional gene expression regulation > plastidial rRNA processing factor (SOT1) (1):
Medtr4g098660

RNA processing > organelle machinery > post-transcriptional gene expression regulation > plastidial RNA processing factor (SVR7) (3):
Medtr2g026635 Medtr2g026645 Medtr4g133740
